Organism: Zostera marina
Source: MapMan bin assignment (PLAZA 5.0)

Genes assigned to this bin (1):
- Zosma03g29070

MapMan bin: Cellular respiration > oxidative phosphorylation > cytochrome c > CCM cytochrome c maturation system (system I) > heme chaperone (CcmE)
Identifier: 2.4.4.2.2
Parent bin: Cellular respiration > oxidative phosphorylation > cytochrome c > CCM cytochrome c maturation system (system I)
